MapMan bin: Protein biosynthesis > ribosome biogenesis > rRNA biosynthesis > rRNA transcription
Species: Miscanthus sinensis
Database: MapMan bin assignment (PLAZA 5.0)
Identifier: 17.1.1.1
Parent bin: Protein biosynthesis > ribosome biogenesis > rRNA biosynthesis
Child terms with annotated genes: Protein biosynthesis > ribosome biogenesis > rRNA biosynthesis > rRNA transcription > rDNA chromatin transcription factor (NCL) (4); Protein biosynthesis > ribosome biogenesis > rRNA biosynthesis > rRNA transcription > rDNA transcriptional regulator (NOF1) (2); Protein biosynthesis > ribosome biogenesis > rRNA biosynthesis > rRNA transcription > rDNA transcriptional regulator (MAS2) (2)

Protein biosynthesis > ribosome biogenesis > rRNA biosynthesis > rRNA transcription > rDNA chromatin transcription factor (NCL) (4):
- Misin07G133600
- Misin01G206400
- Misin13G060500
- Misin02G190700

Protein biosynthesis > ribosome biogenesis > rRNA biosynthesis > rRNA transcription > rDNA transcriptional regulator (NOF1) (2):
Misin14G041300 MisinT409600

Protein biosynthesis > ribosome biogenesis > rRNA biosynthesis > rRNA transcription > rDNA transcriptional regulator (MAS2) (2):
- Misin03G203100
- Misin04G206700
